Clusters of the STRING functional association network
Organism: Burkholderia cenocepacia
Each line gives the genes, then the name.

DM40_2497, DM40_2609, DM40_3215, DM40_3216, DM40_3449, DM40_3774, DM40_3775, DM40_3803, DM40_3804, DM40_381, DM40_3825, DM40_4073, DM40_4096, DM40_44, DM40_45, DM40_4901, DM40_5255, DM40_5382, DM40_5383, DM40_5384, DM40_5385, DM40_5386, DM40_5387, DM40_5388, DM40_5390, DM40_5396, DM40_5596, DM40_562, DM40_5792, DM40_5794, DM40_678, DM40_679 -> Mixed, incl. Bacterial regulatory proteins, tetR family, and Alkylhydroperoxidase AhpD core
DM40_2497, DM40_2609, DM40_3215, DM40_3216, DM40_3449, DM40_3774, DM40_3775, DM40_3803, DM40_3804, DM40_381, DM40_4073, DM40_4096, DM40_44, DM40_45, DM40_4901, DM40_5255, DM40_5387, DM40_5390, DM40_5396, DM40_5596, DM40_562, DM40_5792, DM40_5794, DM40_678, DM40_679 -> Mixed, incl. Bacterial regulatory proteins, tetR family, and Alkylhydroperoxidase AhpD core
DM40_2497, DM40_2609, DM40_3449, DM40_3774, DM40_3775, DM40_3803, DM40_3804, DM40_4073, DM40_4096, DM40_44, DM40_45, DM40_4901, DM40_5255, DM40_5387, DM40_5390, DM40_5396, DM40_5596, DM40_5792, DM40_5794 -> Mixed, incl. Alkylhydroperoxidase AhpD core, and Bacterial regulatory proteins, tetR family
DM40_2497, DM40_3803, DM40_3804, DM40_4901, DM40_5255, DM40_5390, DM40_5396, DM40_5596, DM40_5792, DM40_5794 -> Alkylhydroperoxidase AhpD core, and Bacterial regulatory proteins, tetR family
DM40_4901, DM40_5255, DM40_5390, DM40_5396, DM40_5596 -> Alkylhydroperoxidase AhpD core, and DNA-binding HTH domain, TetR-type, conserved site
ung, DM40_2717, xth, nth, DM40_3588, mutY, mutM, dpx, xth-2, DM40_746, ada, DM40_948 -> Base-excision repair, and AP endonuclease 1
DM40_2609, DM40_3449, DM40_4073, DM40_4096, DM40_5387 -> LysR substrate binding domain
ung, xth, nth, dpx, xth-2 -> AP endonuclease 1, and Helix-hairpin-helix motif
DM40_3215, DM40_3216, DM40_381, DM40_562, DM40_678, DM40_679 -> Mixed, incl. Methyltransferase domain, and AI-2E family transporter
DM40_5382, DM40_5383, DM40_5384, DM40_5385, DM40_5386 -> Mixed, incl. Taurine catabolism dioxygenase TauD, TfdA family, and CoA-ligase activity
DM40_1864, DM40_1865, DM40_1866, DM40_1867, DM40_2069, DM40_2214, DM40_2215, DM40_2216, DM40_2967, DM40_2993, DM40_3038, DM40_3137, DM40_3244, DM40_3245, fabV, DM40_3251, DM40_3252, DM40_3253, DM40_3826, DM40_3827, DM40_3828, DM40_3829, DM40_3932, DM40_3933, DM40_3934, DM40_3981, DM40_4287, DM40_4288, DM40_4289, DM40_4290, DM40_4291, DM40_4325, DM40_4334, DM40_4645, DM40_4862, DM40_4863, DM40_4864, DM40_5579, DM40_795, DM40_796, DM40_969 -> Mostly uncharacterized, incl. PhnB-like, and Activator of Hsp90 ATPase homolog 1-like protein
DM40_1864, DM40_1865, DM40_1866, DM40_1867, DM40_2214, DM40_2215, DM40_2216, DM40_2967, DM40_2993, DM40_3038, DM40_3244, DM40_3245, fabV, DM40_3251, DM40_3252, DM40_3253, DM40_3826, DM40_3827, DM40_3828, DM40_3829, DM40_3932, DM40_3933, DM40_3934, DM40_3981, DM40_4325, DM40_4334, DM40_4645, DM40_969 -> Mixed, incl. PhnB-like, and Activator of Hsp90 ATPase homolog 1-like protein
DM40_2214, DM40_2215, DM40_2216, DM40_2967, DM40_2993, DM40_3038, DM40_3251, DM40_3252, DM40_3253, DM40_3826, DM40_3827, DM40_3828, DM40_3829, DM40_3932, DM40_3933, DM40_3934, DM40_4325, DM40_4334, DM40_4645, DM40_969 -> Mixed, incl. Activator of Hsp90 ATPase homolog 1-like protein, and YCII-related
DM40_2993, DM40_3038, DM40_3251, DM40_3252, DM40_3253, DM40_3826, DM40_3827, DM40_3828, DM40_3829, DM40_3932, DM40_3933, DM40_3934, DM40_4334, DM40_4645, DM40_969 -> Mixed, incl. Activator of Hsp90 ATPase homolog 1-like protein, and YCII-related
DM40_3826, DM40_3827, DM40_3828, DM40_3829, DM40_4334 -> YCII-related, and Sigma-70, region 4
DM40_3251, DM40_3252, DM40_3253, DM40_3932, DM40_3933, DM40_3934 -> Activator of Hsp90 ATPase homolog 1-like protein, and HTH ArsR-type DNA-binding domain
DM40_1867, DM40_3244, DM40_3245, fabV, DM40_3981 -> Mixed, incl. 3-demethylubiquinone-9 3-methyltransferase, and NmrA-like family
DM40_2069, DM40_3137, DM40_4287, DM40_4288, DM40_4289, DM40_4290, DM40_4291, DM40_4862, DM40_4863, DM40_4864, DM40_5579, DM40_795, DM40_796 -> Mixed, incl. Alkylhydroperoxidase AhpD core, and Protein of unknown function DUF488
DM40_4287, DM40_4288, DM40_4289, DM40_4290, DM40_4291 -> Mixed, incl. Alkylhydroperoxidase AhpD core, and Cupin 2, conserved barrel
DM40_1857, DM40_207, DM40_208, DM40_2624, DM40_2625, DM40_2627, DM40_2629, DM40_2630, DM40_2631, DM40_2632, DM40_2633, DM40_3043, DM40_3162, DM40_3169, DM40_3292, DM40_3558, DM40_3592, DM40_3647, DM40_3648, DM40_3649, DM40_3670, DM40_4070, DM40_4071, DM40_4074, DM40_4075, DM40_4077, DM40_4480, DM40_4481, DM40_4482, DM40_4657, DM40_4658, DM40_4659, DM40_4660, DM40_4661, DM40_4726, DM40_4858, DM40_5259, DM40_740, DM40_741, DM40_897 -> Mostly uncharacterized, incl. CGNR zinc finger, and Predicted metal-binding integral membrane protein (DUF2182)
DM40_1857, DM40_207, DM40_208, DM40_2624, DM40_2625, DM40_2627, DM40_2629, DM40_2630, DM40_2631, DM40_2632, DM40_2633, DM40_3043, DM40_3162, DM40_3169, DM40_3292, DM40_3558, DM40_3592, DM40_3647, DM40_3648, DM40_3649, DM40_3670, DM40_4070, DM40_4071, DM40_4074, DM40_4075, DM40_4077, DM40_4480, DM40_4481, DM40_4482, DM40_4726, DM40_4858, DM40_5259, DM40_740, DM40_741, DM40_897 -> Mostly uncharacterized, incl. CGNR zinc finger, and Predicted metal-binding integral membrane protein (DUF2182)
DM40_1857, DM40_3043, DM40_3162, DM40_3169, DM40_3292, DM40_3558, DM40_3592, DM40_3647, DM40_3648, DM40_3649, DM40_3670, DM40_4070, DM40_4071, DM40_4074, DM40_4075, DM40_4077, DM40_4726, DM40_4858, DM40_5259, DM40_740, DM40_741, DM40_897 -> Mixed, incl. CGNR zinc finger, and N-acetyltransferase activity
DM40_1857, DM40_3043, DM40_3162, DM40_3169, DM40_3292, DM40_3558, DM40_3592, DM40_3647, DM40_3648, DM40_3649, DM40_4726, DM40_4858, DM40_897 -> Mostly uncharacterized, incl. CGNR zinc finger, and Xaa-Pro dipeptidyl-peptidase-like domain
DM40_1857, DM40_3162, DM40_3169, DM40_3292, DM40_3558, DM40_3592, DM40_897 -> Mixed, incl. CGNR zinc finger, and Transcription regulator PadR, N-terminal
DM40_2717, DM40_3588, DM40_746, ada, DM40_948 -> DNA glycosylase, and Methylated-DNA--protein-cysteine methyltransferase
DM40_3043, DM40_3647, DM40_3648, DM40_3649, DM40_4726, DM40_4858 -> Mixed, incl. Xaa-Pro dipeptidyl-peptidase-like domain, and Acetyltransferase (GNAT) domain
DM40_4070, DM40_4071, DM40_4074, DM40_4075, DM40_4077 -> Mixed, incl. Putative glycolipid-binding, and Antibiotic biosynthesis monooxygenase domain
DM40_207, DM40_208, DM40_2624, DM40_2625, DM40_2627, DM40_2629, DM40_2630, DM40_2631, DM40_2632, DM40_2633, DM40_4480, DM40_4481, DM40_4482 -> Mixed, incl. Predicted metal-binding integral membrane protein (DUF2182), and WD40/YVTN repeat-like-containing domain superfamily
DM40_2624, DM40_2625, DM40_2629, DM40_2630, DM40_2631, DM40_2632 -> Mixed, incl. 2-5-RNA ligase activity, and Predicted metal-binding integral membrane protein (DUF2182)
DM40_207, DM40_208, DM40_4480, DM40_4481, DM40_4482 -> Mixed, incl. Calcium ion binding, and Predicted metal-binding integral membrane protein (DUF2182)
DM40_4657, DM40_4658, DM40_4659, DM40_4660, DM40_4661 -> Mixed, incl. Ribbon-helix-helix protein, copG family, and O-acetyltransferase activity
DM40_128, DM40_2513, DM40_3105, DM40_3352, DM40_3430, DM40_3431, DM40_3432, DM40_3739, DM40_3740, DM40_3741, DM40_4338, DM40_4574, DM40_4575, DM40_4576, DM40_4577, DM40_4578, DM40_4579, DM40_4699, DM40_4917, DM40_59, DM40_60, DM40_752, DM40_753, DM40_754, DM40_756 -> Mixed, incl. Acetyltransferase (GNAT) domain, and Acetyltransferase (GNAT) family
DM40_3430, DM40_3431, DM40_3432, DM40_3739, DM40_3740, DM40_3741, DM40_4574, DM40_4575, DM40_4576, DM40_4577, DM40_4578, DM40_4579, DM40_59, DM40_60 -> Mostly uncharacterized, incl. UDP-glucuronosyl/UDP-glucosyltransferase, and Transcription regulator PadR, N-terminal
DM40_3430, DM40_3431, DM40_3432, DM40_59, DM40_60 -> Mixed, incl. Transcription regulator PadR, N-terminal, and Response to starvation
DM40_4574, DM40_4575, DM40_4576, DM40_4577, DM40_4578, DM40_4579 -> Mixed, incl. Beta-lactamase, class-A, and Isochorismatase-like
DM40_2417, rpoS, DM40_2419, pcm, DM40_2422, recR, ybaB -> Mixed, incl. Protein-L-isoaspartate(D-aspartate) O-methyltransferase, and Response to radiation
DM40_128, DM40_2513, DM40_3105, DM40_3352, DM40_4338, DM40_4699, DM40_4917, DM40_752, DM40_753, DM40_754, DM40_756 -> Mixed, incl. Acetyltransferase (GNAT) domain, and Acetyltransferase (GNAT) family
DM40_128, DM40_2513, DM40_3105, DM40_4338, DM40_4917, DM40_752 -> Acetyltransferase (GNAT) domain, and Pyrimidine nucleotide salvage
DM40_1205, DM40_1206, DM40_1207, DM40_1208, DM40_1240, DM40_1241, DM40_1277, DM40_1278, DM40_1295, DM40_1400, DM40_1401, DM40_144, DM40_145, DM40_2726, DM40_2727, DM40_3110, DM40_3111, DM40_3337, DM40_3532, DM40_4009, DM40_4010, DM40_4011, DM40_4012, DM40_4539, DM40_4614, DM40_4835, DM40_5014, DM40_5823, DM40_774, DM40_775, DM40_776, DM40_777 -> Mostly uncharacterized, incl. Positive regulation of secretion, and DNA integration
DM40_1205, DM40_1206, DM40_1207, DM40_1208, DM40_1240, DM40_1241, DM40_1277, DM40_1278, DM40_1295, DM40_1400, DM40_1401, DM40_144, DM40_145, DM40_3110, DM40_3111, DM40_3337, DM40_3532, DM40_4539, DM40_4614, DM40_4835, DM40_5014, DM40_5823, DM40_774, DM40_775, DM40_776, DM40_777 -> Mostly uncharacterized, incl. Positive regulation of secretion, and DNA integration
